MapMan bin: Cell cycle organisation > mitosis and meiosis > meiotic recombination > meiotic crossover > class I interference-sensitive crossover pathway > accessory protein (SPO22/ZIP4)
Species: Asparagus officinalis
Database: MapMan bin assignment (PLAZA 5.0)
Identifier: 13.3.5.5.1.5
Parent bin: Cell cycle organisation > mitosis and meiosis > meiotic recombination > meiotic crossover > class I interference-sensitive crossover pathway

Genes assigned to this bin (1):
- evm.TU.AsparagusV1_04.2670.V1.1
